Clusters of the STRING functional association network
Organism: Manihot esculenta

TAP42-like family, and Serine/Threonine protein phosphatase PP2A-like: A0A2C9V3G7, A0A2C9V7S1, A0A2C9VFI5, A0A2C9VJ23, A0A2C9VLZ9
SIT4 phosphatase-associated protein, and Serine/Threonine protein phosphatase PP2A-like: A0A2C9UX11, A0A2C9V300, A0A2C9VGS5, A0A2C9VN69, A0A2C9VYQ5, A0A2C9W355
Mixed, incl. Negative regulation of phosphatase activity, and Shewanella-like phosphatase, metallophosphatase domain: A0A2C9URB5, A0A2C9UX14, A0A2C9VBM2, A0A2C9VW38, A0A2C9VY86
Epoxide hydrolase-like, and Arachidonate production from DAG: A0A2C9UB08, A0A2C9UQC2, A0A2C9UUY8, A0A2C9UVV6, A0A2C9VBI9, A0A2C9WQQ0
Mixed, incl. PGG domain, and GMC oxidoreductase: A0A251JDT9, A0A251JV55, A0A2C9U8T0, A0A2C9UA02, A0A2C9UH61, A0A2C9UKF4, A0A2C9UND0, A0A2C9UNT6, A0A2C9UT91, A0A2C9UZK9, A0A2C9V0U1, A0A2C9V0W3, A0A2C9VDY0, A0A2C9VGK4, A0A2C9VLS1, A0A2C9VQS9, A0A2C9VZ44, A0A2C9W4N9, A0A2C9WAD6, A0A2C9WBH3, A0A2C9WLD7, A0A2C9WN09
Mixed, incl. GMC oxidoreductase, and Rejection of pollen from other species: A0A251JV55, A0A2C9UH61, A0A2C9UKF4, A0A2C9UNT6, A0A2C9UT91, A0A2C9UZK9, A0A2C9V0W3, A0A2C9VDY0, A0A2C9VGK4, A0A2C9VLS1, A0A2C9VQS9, A0A2C9VZ44, A0A2C9W4N9, A0A2C9WAD6, A0A2C9WN09
Rejection of pollen from other species, and PGG domain: A0A251JV55, A0A2C9UKF4, A0A2C9UZK9, A0A2C9V0W3, A0A2C9VZ44
Long-chain-alcohol oxidase, and GMC oxidoreductase: A0A2C9UH61, A0A2C9UT91, A0A2C9VQS9, A0A2C9WAD6, A0A2C9WN09
PGG domain, and Rhomboid family: A0A251JDT9, A0A2C9U8T0, A0A2C9UA02, A0A2C9UND0, A0A2C9V0U1, A0A2C9WBH3, A0A2C9WLD7
Mixed, incl. Rix1 complex, and Pre-rRNA-processing protein Ipi1, N-terminal: A0A251K417, A0A2C9U0J8, A0A2C9UJ09, A0A2C9UKL5, A0A2C9V7T5, A0A2C9VU68, A0A2C9W5W7, A0A2C9W5Y2, A0A2C9W6G0, A0A2C9WFY7
Glucomannan 4-beta-mannosyltransferase activity: A0A2C9V1S1, A0A2C9V5L2, A0A2C9VE06, A0A2C9VYM0, A0A2C9VZR7
Rix1 complex, and Pre-rRNA-processing protein Ipi1, N-terminal: A0A251K417, A0A2C9U0J8, A0A2C9UJ09, A0A2C9UKL5, A0A2C9WFY7
ANK repeat: MANES_S098600, MANES_S066100, A0A251JVA0, A0A251K7P1, A0A251M366, A0A2C9U6W0, A0A2C9U6W2, A0A2C9U9N2, A0A2C9UCU1, A0A2C9UCY6, A0A2C9UF62, A0A2C9UF85, A0A2C9UFF0, A0A2C9UG55, A0A2C9UHC6, A0A2C9UJC4, A0A2C9UKV4, A0A2C9ULV6, A0A2C9UMR1, A0A2C9UMX4, A0A2C9UN52, A0A2C9UNQ5, A0A2C9UPM4, A0A2C9URF2, A0A2C9USE6, A0A2C9USG6, A0A2C9UY33, A0A2C9V111, A0A2C9V362, A0A2C9V5L9, A0A2C9V5Q2, A0A2C9V8A0, A0A2C9V946, A0A2C9V9B6, A0A2C9VCG3, A0A2C9VGN8, A0A2C9VLH1, A0A2C9VMB8, A0A2C9VMR1, A0A2C9VMY0, A0A2C9VN24, A0A2C9VR03, A0A2C9VW06, A0A2C9VW81, A0A2C9VYY5, A0A2C9VZB8, A0A2C9VZD0, A0A2C9W2A3, A0A2C9W3P3, A0A2C9W536, A0A2C9W9P3, A0A2C9WA68, A0A2C9WDS6, A0A2C9WE76, A0A2C9WGZ7, A0A2C9WK38, A0A2C9WK74, A0A2C9WLE9
ANK repeat: MANES_S066100, A0A251JVA0, A0A251K7P1, A0A251M366, A0A2C9U6W0, A0A2C9U6W2, A0A2C9UCU1, A0A2C9UCY6, A0A2C9UF62, A0A2C9UF85, A0A2C9UFF0, A0A2C9UG55, A0A2C9UHC6, A0A2C9UJC4, A0A2C9ULV6, A0A2C9UMR1, A0A2C9UMX4, A0A2C9UN52, A0A2C9UNQ5, A0A2C9UPM4, A0A2C9USE6, A0A2C9USG6, A0A2C9UY33, A0A2C9V111, A0A2C9V362, A0A2C9V5L9, A0A2C9V5Q2, A0A2C9V8A0, A0A2C9V946, A0A2C9V9B6, A0A2C9VCG3, A0A2C9VGN8, A0A2C9VLH1, A0A2C9VMB8, A0A2C9VMR1, A0A2C9VMY0, A0A2C9VR03, A0A2C9VW06, A0A2C9VW81, A0A2C9VYY5, A0A2C9VZB8, A0A2C9VZD0, A0A2C9W2A3, A0A2C9W9P3, A0A2C9WA68, A0A2C9WDS6, A0A2C9WE76, A0A2C9WGZ7, A0A2C9WK38, A0A2C9WK74, A0A2C9WLE9
ANK repeat: MANES_S066100, A0A251JVA0, A0A251K7P1, A0A251M366, A0A2C9U6W0, A0A2C9U6W2, A0A2C9UCU1, A0A2C9UCY6, A0A2C9UF62, A0A2C9UF85, A0A2C9UFF0, A0A2C9UG55, A0A2C9UHC6, A0A2C9UJC4, A0A2C9ULV6, A0A2C9UMR1, A0A2C9UNQ5, A0A2C9UPM4, A0A2C9USG6, A0A2C9UY33, A0A2C9V111, A0A2C9V362, A0A2C9V5L9, A0A2C9V5Q2, A0A2C9V8A0, A0A2C9V946, A0A2C9V9B6, A0A2C9VCG3, A0A2C9VLH1, A0A2C9VMB8, A0A2C9VMR1, A0A2C9VMY0, A0A2C9VR03, A0A2C9VW06, A0A2C9VW81, A0A2C9VYY5, A0A2C9VZB8, A0A2C9VZD0, A0A2C9W2A3, A0A2C9W9P3, A0A2C9WA68, A0A2C9WDS6, A0A2C9WE76, A0A2C9WGZ7, A0A2C9WK74, A0A2C9WLE9
ANK repeat: MANES_S066100, A0A251JVA0, A0A251K7P1, A0A251M366, A0A2C9U6W0, A0A2C9U6W2, A0A2C9UCU1, A0A2C9UF62, A0A2C9UF85, A0A2C9UFF0, A0A2C9UG55, A0A2C9UHC6, A0A2C9UJC4, A0A2C9ULV6, A0A2C9UMR1, A0A2C9UNQ5, A0A2C9UPM4, A0A2C9USG6, A0A2C9UY33, A0A2C9V5Q2, A0A2C9V8A0, A0A2C9V946, A0A2C9V9B6, A0A2C9VCG3, A0A2C9VLH1, A0A2C9VMB8, A0A2C9VMR1, A0A2C9VMY0, A0A2C9VR03, A0A2C9VW81, A0A2C9VYY5, A0A2C9VZB8, A0A2C9VZD0, A0A2C9W2A3, A0A2C9W9P3, A0A2C9WA68, A0A2C9WDS6, A0A2C9WGZ7, A0A2C9WK74, A0A2C9WLE9
ANK repeat: MANES_S066100, A0A251JVA0, A0A251K7P1, A0A251M366, A0A2C9U6W0, A0A2C9U6W2, A0A2C9UF62, A0A2C9UF85, A0A2C9UG55, A0A2C9UJC4, A0A2C9ULV6, A0A2C9UMR1, A0A2C9UNQ5, A0A2C9UPM4, A0A2C9USG6, A0A2C9UY33, A0A2C9V5Q2, A0A2C9V8A0, A0A2C9V946, A0A2C9V9B6, A0A2C9VCG3, A0A2C9VMB8, A0A2C9VMR1, A0A2C9VR03, A0A2C9VW81, A0A2C9VYY5, A0A2C9VZD0, A0A2C9W2A3, A0A2C9W9P3, A0A2C9WA68, A0A2C9WDS6, A0A2C9WGZ7, A0A2C9WK74, A0A2C9WLE9
ANK repeat: MANES_S066100, A0A251JVA0, A0A251M366, A0A2C9U6W0, A0A2C9U6W2, A0A2C9UF62, A0A2C9UF85, A0A2C9UG55, A0A2C9UJC4, A0A2C9UMR1, A0A2C9UPM4, A0A2C9USG6, A0A2C9UY33, A0A2C9V5Q2, A0A2C9V8A0, A0A2C9V946, A0A2C9V9B6, A0A2C9VCG3, A0A2C9VMB8, A0A2C9VMR1, A0A2C9VR03, A0A2C9VYY5, A0A2C9VZD0, A0A2C9W9P3, A0A2C9WA68, A0A2C9WDS6, A0A2C9WGZ7, A0A2C9WK74, A0A2C9WLE9
Mixed, incl. Glycolipid binding, and Protein phosphatase 1 binding: A0A251JVA0, A0A251M366, A0A2C9U6W0, A0A2C9U6W2, A0A2C9UF62, A0A2C9UF85, A0A2C9UG55, A0A2C9USG6, A0A2C9UY33, A0A2C9V946, A0A2C9V9B6, A0A2C9VCG3, A0A2C9VMR1, A0A2C9VZD0, A0A2C9WDS6
Mixed, incl. Glycolipid binding, and Positive regulation of anthocyanin metabolic process: A0A2C9U6W0, A0A2C9UF62, A0A2C9UF85, A0A2C9UG55, A0A2C9V946, A0A2C9VMR1, A0A2C9VZD0
Protein phosphatase 1 binding, and ANK repeat: MANES_S066100, A0A2C9UJC4, A0A2C9UMR1, A0A2C9UPM4, A0A2C9V8A0, A0A2C9VMB8, A0A2C9VR03, A0A2C9VYY5, A0A2C9W9P3, A0A2C9WA68, A0A2C9WGZ7, A0A2C9WK74, A0A2C9WLE9
Protein phosphatase 1 binding, and ANK repeat: MANES_S066100, A0A2C9VR03, A0A2C9VYY5, A0A2C9WA68, A0A2C9WLE9
Mixed, incl. Acyl CoA binding protein, and Protein phosphatase 1 binding: A0A2C9UMR1, A0A2C9V8A0, A0A2C9VMB8, A0A2C9WGZ7, A0A2C9WK74
Cellular response to salicylic acid stimulus, and Major sperm protein (MSP) domain: A0A251K7P1, A0A2C9ULV6, A0A2C9UNQ5, A0A2C9VW81, A0A2C9W2A3
Mixed, incl. Potassium channel, and PapD-like superfamily: A0A2C9UMX4, A0A2C9UN52, A0A2C9USE6, A0A2C9VGN8, A0A2C9WK38
Potassium channel KAT/AKT: MANES_S098600, A0A2C9U9N2, A0A2C9UKV4, A0A2C9VN24, A0A2C9W3P3, A0A2C9W536
Mixed, incl. Leucine-rich repeat - CC (cysteine-containing) subfamily, and Domain unknown function DUF295: A0A2C9UMX3, A0A2C9UYX6, A0A2C9VJR7, A0A2C9VQK7, A0A2C9W086
Mixed, incl. SPX domain, and MYB-CC type transfactor, LHEQLE motif: PT2, PT1;10, MANES_S107600, MANES_S012800, A0A251JH66, A0A251K279, A0A251K7B9, A0A251KE80, A0A2C9U0T5, A0A2C9U779, A0A2C9UA91, A0A2C9UDT8, A0A2C9UHK4, A0A2C9UMI4, A0A2C9UNQ9, A0A2C9VAY0, A0A2C9VCI4, A0A2C9VJU7, A0A2C9VLI0, A0A2C9VNK7, A0A2C9VNR7, A0A2C9VNY0, A0A2C9VTE4, A0A2C9VTP3, A0A2C9VZJ8, A0A2C9W300, A0A2C9W4B8, A0A2C9W5Y9, A0A2C9WBY4, A0A2C9WE33, A0A2C9WHB3, A0A2C9WL09, A0A2C9WQR0, A0A2C9WS55
Mixed, incl. SPX domain-containing protein, and MYB-CC type transfactor, LHEQLE motif: PT2, PT1;10, MANES_S107600, MANES_S012800, A0A251K279, A0A251K7B9, A0A251KE80, A0A2C9U0T5, A0A2C9UDT8, A0A2C9UHK4, A0A2C9UMI4, A0A2C9UNQ9, A0A2C9VAY0, A0A2C9VCI4, A0A2C9VJU7, A0A2C9VLI0, A0A2C9VNK7, A0A2C9VNY0, A0A2C9VTE4, A0A2C9VZJ8, A0A2C9W300, A0A2C9WHB3, A0A2C9WQR0
SPX domain-containing protein, and MYB-CC type transfactor, LHEQLE motif: MANES_S107600, A0A251K279, A0A251K7B9, A0A251KE80, A0A2C9U0T5, A0A2C9UMI4, A0A2C9VAY0, A0A2C9VCI4, A0A2C9VLI0, A0A2C9VNK7, A0A2C9VNY0, A0A2C9VTE4, A0A2C9W300, A0A2C9WQR0
SPX domain-containing protein, and MYB-CC type transfactor, LHEQLE motif: MANES_S107600, A0A251K279, A0A251KE80, A0A2C9U0T5, A0A2C9UMI4, A0A2C9VAY0, A0A2C9W300
Mixed, incl. CorA, cytoplasmic domain, and Nodulin-related protein 1/2: PT2, PT1;10, MANES_S012800, A0A2C9UHK4, A0A2C9VJU7, A0A2C9VZJ8, A0A2C9WHB3
Mixed, incl. Regulation of ribosome biogenesis, and MIF4G-like, type 3: A0A251KF74, A0A2C9U8U9, A0A2C9V694, A0A2C9WAA6, A0A2C9WI06
Mixed, incl. SPXM, SPX domain, and Extrinsic component of endoplasmic reticulum membrane: A0A251JH66, A0A2C9UA91, A0A2C9W5Y9, A0A2C9WBY4, A0A2C9WL09, A0A2C9WS55
Mixed, incl. SANT domain, and SRA-YDG superfamily: MANES_S017600, MANES_S017700, A0A251IVT8, A0A251JQT5, A0A251JWL9, A0A251K5K7, A0A251KD59, A0A251L2Z9, A0A2C9U001, A0A2C9U0P7, A0A2C9U1E0, A0A2C9UE78, A0A2C9UEQ9, A0A2C9UI28, A0A2C9UII7, A0A2C9UIL9, A0A2C9UJP7, A0A2C9UKI4, A0A2C9UPB5, A0A2C9US06, A0A2C9UT31, A0A2C9UZ98, A0A2C9UZK6, A0A2C9V1H1, A0A2C9V265, A0A2C9V284, A0A2C9V3W7, A0A2C9V5F2, A0A2C9V9X0, A0A2C9VDD3, A0A2C9VGT9, A0A2C9VJJ6, A0A2C9VK95, A0A2C9VKE2, A0A2C9VL64, A0A2C9VLL8, A0A2C9VLN5, A0A2C9VR08, A0A2C9VR55, A0A2C9VY15, A0A2C9VYW9, A0A2C9VZL9, A0A2C9W141, A0A2C9W1H0, A0A2C9W1R9, A0A2C9W1X6, A0A2C9W5M5, A0A2C9W6M1, A0A2C9W6M9, A0A2C9WAS1, A0A2C9WDF2, A0A2C9WDI3, A0A2C9WK06, A0A2C9WNI7, A0A2C9WP21, KIN2
Mixed, incl. SRA-YDG superfamily, and OST-HTH Associated domain: MANES_S017600, MANES_S017700, A0A251K5K7, A0A251KD59, A0A2C9UII7, A0A2C9UIL9, A0A2C9UJP7, A0A2C9UKI4, A0A2C9UPB5, A0A2C9US06, A0A2C9UZ98, A0A2C9UZK6, A0A2C9V265, A0A2C9V284, A0A2C9V9X0, A0A2C9VDD3, A0A2C9VK95, A0A2C9VL64, A0A2C9VLL8, A0A2C9VYW9, A0A2C9W141, A0A2C9W1H0, A0A2C9W1R9, A0A2C9W1X6, A0A2C9W5M5, A0A2C9W6M1, A0A2C9W6M9, A0A2C9WAS1, A0A2C9WDF2, A0A2C9WNI7
Mixed, incl. SRA-YDG superfamily, and Negative regulation of DNA methylation: MANES_S017600, MANES_S017700, A0A251K5K7, A0A2C9UII7, A0A2C9UIL9, A0A2C9UJP7, A0A2C9UPB5, A0A2C9US06, A0A2C9UZ98, A0A2C9UZK6, A0A2C9V284, A0A2C9V9X0, A0A2C9VK95, A0A2C9VLL8, A0A2C9VYW9, A0A2C9W141, A0A2C9W1H0, A0A2C9W1R9, A0A2C9W1X6, A0A2C9W5M5, A0A2C9W6M1, A0A2C9W6M9, A0A2C9WAS1, A0A2C9WDF2
Mixed, incl. Cortical actin cytoskeleton, and Chromatin SPT2: MANES_S017600, MANES_S017700, A0A251K5K7, A0A2C9US06, A0A2C9UZ98, A0A2C9V284, A0A2C9V9X0, A0A2C9VK95, A0A2C9VLL8, A0A2C9VYW9, A0A2C9W141, A0A2C9W1X6, A0A2C9W5M5
Cortical actin cytoskeleton, and Fasciclin-like arabinogalactan protein, group A: MANES_S017600, MANES_S017700, A0A2C9V284, A0A2C9VYW9, A0A2C9W141, A0A2C9W1X6, A0A2C9W5M5
Negative regulation of DNA methylation, and SAD/SRA domain: A0A2C9UIL9, A0A2C9UJP7, A0A2C9W1R9, A0A2C9W6M1, A0A2C9W6M9, A0A2C9WAS1
